Target: A6IS27
Organism: Rattus norvegicus (translated from human by orthology)
Evidence: text mining, prediction, high-throughput screens or automatic expansion of pathway diagrams; not curated as such by hand
Identifier: A6IS27

Text-mined or predicted regulation:
1. Tal1 regulates transcription of A6IS27 [PAZAR, DoRothEA confidence D; PMID 21795385]
2. Transcription factors without a cited paper, each regulates transcription of A6IS27: A0A8I5ZMQ8, Ets1, Fos, Foxa1, Gata3, Hnf4a, Tfap2c [PAZAR, DoRothEA confidence D]; Egr1 [HOCOMOCO, PAZAR, DoRothEA confidence C]